Organism: Ceratophyllum demersum
Source: MapMan bin assignment (PLAZA 5.0)

Subgroup 1 (5):
CDE02G4510, CDE04G0689, CDE04G3227, CDE07G1893, CDE08G0671

Subgroup 2 (3):
CDE07G1725, CDE10G0088, CDE01G0238

Nucleotide exchange factor (4):
CDE02G2036, CDE04G2383, CDE06G0979, CDE08G1637

MapMan bin: Protein homeostasis > protein quality control > plastidial Hsp70 chaperone system
Identifier: 19.1.4
Parent bin: Protein homeostasis > protein quality control
Child terms with annotated genes: Protein homeostasis > protein quality control > plastidial Hsp70 chaperone system > chaperone (cpHsc70) (5); Protein homeostasis > protein quality control > plastidial Hsp70 chaperone system > co-chaperone (Hsp40) (3); Protein homeostasis > protein quality control > plastidial Hsp70 chaperone system > nucleotide exchange factor (CGE) (4)
